Riboflavin biosynthesis in Natronobacterium haloterrestre

Class: Cofactor biosynthesis. Proteins placed by automatic annotation (unreviewed entries).

Sub-pathway: 2-hydroxy-3-oxobutyl phosphate from D-ribulose 5-phosphate
Step 1 of 1: 3,4-dihydroxy-2-butanone-4-phosphate synthase (EC 4.1.99.12). Genes: SAMN05444422_11054 (A0A1I1K2T5)
  D-ribulose 5-phosphate = (2S)-2-hydroxy-3-oxobutyl phosphate + formate + H(+) [RHEA:18457]

Sub-pathway: riboflavin from 2-hydroxy-3-oxobutyl phosphate and 5-amino-6-(D-ribitylamino)uracil
Step 1 of 2: 6,7-dimethyl-8-ribityllumazine synthase (EC 2.5.1.78). Genes: ribH (SAMN05444422_101636, A0A1I1DN94)
  (2S)-2-hydroxy-3-oxobutyl phosphate + 5-amino-6-(D-ribitylamino)uracil = 6,7-dimethyl-8-(1-D-ribityl)lumazine + phosphate + 2 H2O + H(+) [RHEA:26152]

Not placed at a step:
Member: 2,5-diamino-6-(ribosylamino)-4(3H)-pyrimidinone 5'-phosphate reductase (EC 1.1.1.302). Genes: SAMN05444422_10472 (A0A1I1GA84)
  2,5-diamino-6-(1-D-ribitylamino)pyrimidin-4(3H)-one 5'-phosphate + NADP(+) = 2,5-diamino-6-(1-D-ribosylamino)pyrimidin-4(3H)-one 5'-phosphate + NADPH + H(+) [RHEA:27278]
  2,5-diamino-6-(1-D-ribitylamino)pyrimidin-4(3H)-one 5'-phosphate + NAD(+) = 2,5-diamino-6-(1-D-ribosylamino)pyrimidin-4(3H)-one 5'-phosphate + NADH + H(+) [RHEA:27274]
